MapMan bin: Protein translocation > nucleus > nucleocytoplasmic transport > nuclear pore complex (NPC)
Species: Oryza sativa Kitaake
Database: MapMan bin assignment (PLAZA 5.0)
Identifier: 23.5.1.1
Parent bin: Protein translocation > nucleus > nucleocytoplasmic transport
Child terms with annotated genes: Protein translocation > nucleus > nucleocytoplasmic transport > nuclear pore complex (NPC) > outer ring (13); Protein translocation > nucleus > nucleocytoplasmic transport > nuclear pore complex (NPC) > inner ring (5); Protein translocation > nucleus > nucleocytoplasmic transport > nuclear pore complex (NPC) > linker subcomplex (2); Protein translocation > nucleus > nucleocytoplasmic transport > nuclear pore complex (NPC) > transmembrane ring (2); Protein translocation > nucleus > nucleocytoplasmic transport > nuclear pore complex (NPC) > nuclear basket (4); Protein translocation > nucleus > nucleocytoplasmic transport > nuclear pore complex (NPC) > central subcomplex (9); Protein translocation > nucleus > nucleocytoplasmic transport > nuclear pore complex (NPC) > cytoplasmic filaments (2)

Protein translocation > nucleus > nucleocytoplasmic transport > nuclear pore complex (NPC) > outer ring (13):
OsKitaake01g245600, OsKitaake01g254600, OsKitaake01g322700, OsKitaake02g034800, OsKitaake02g035050, OsKitaake03g056700, OsKitaake03g095800, OsKitaake03g330600, OsKitaake08g051800, OsKitaake08g094000, OsKitaake11g018800, OsKitaake11g213200, OsKitaake12g022100

Protein translocation > nucleus > nucleocytoplasmic transport > nuclear pore complex (NPC) > inner ring (5):
OsKitaake01g448800, OsKitaake02g080100, OsKitaake02g348100, OsKitaake06g128000, OsKitaake10g026400

Protein translocation > nucleus > nucleocytoplasmic transport > nuclear pore complex (NPC) > linker subcomplex (2):
OsKitaake03g176800, OsKitaake04g255000

Protein translocation > nucleus > nucleocytoplasmic transport > nuclear pore complex (NPC) > transmembrane ring (2):
- OsKitaake02g289400
- OsKitaake09g202500

Protein translocation > nucleus > nucleocytoplasmic transport > nuclear pore complex (NPC) > nuclear basket (4):
OsKitaake02g328900, OsKitaake05g126400, OsKitaake03g367800, OsKitaake12g120600

Protein translocation > nucleus > nucleocytoplasmic transport > nuclear pore complex (NPC) > central subcomplex (9):
- OsKitaake01g071300
- OsKitaake01g176100
- OsKitaake01g405000
- OsKitaake03g350500
- OsKitaake05g229900
- OsKitaake07g107000
- OsKitaake09g123600
- OsKitaake12g048600
- OsKitaake12g048700

Protein translocation > nucleus > nucleocytoplasmic transport > nuclear pore complex (NPC) > cytoplasmic filaments (2):
- OsKitaake06g273400
- OsKitaake07g277600
